Threonine biosynthesis in Terribacillus goriensis MP602

Genome GCF_000725365.1 (Bacilli); 2 of 3 orthologous groups present.

- ThrB, Homoserine kinase (COG0083; EC 2.7.1.39): GZ22_RS16705 (WP_038564948.1, 300 aa)
- ThrC, Threonine synthase (COG0498; EC 4.2.3.1): GZ22_RS16700 (WP_038564945.1, 351 aa)
Not found in this genome: SrkA (COG2334)
